Asparagine biosynthesis

Organism: Salvia hispanica
Source: Plant Reactome R-SHI-1119553; GO: obsolete L-asparagine biosynthetic process from oxaloacetate (GO:0019266)

Inferred computationally, by protein orthology, from the curated rice pathway; names of forms and residue numbers follow that pathway's proteins.

Part of: Amino acid biosynthesis

Steps (the source gives no order):

1. Conversion of L-Glu to L-Asp
Equation: L-Glu + OA → L-Asp + 2OG
Location: plastid stroma
Enzyme or catalyst: aspartate aminotransferase, L-aspartate:2-oxoglutarate transaminase activity (EC 2.6.1.1)
Where:
  L-Glu = L-glutamate(1-)
  OA = oxaloacetate(2-)
  L-Asp = L-aspartate(1-)
  2OG = 2-oxoglutarate(2-)
  aspartate aminotransferase = any of g32113, g32895, g10045, g19974
Follows, from another pathway: Asparaginase (in Asparagine degradation I)

2. Formation of L-Asn catalyzed by asparagine synthase
Equation: L-Gln + L-Asp + ATP + H2O → PPi + L-Glu + L-Asn + AMP
Location: cytosol
Enzyme or catalyst: asparagine synthetase, asparagine synthase (glutamine-hydrolyzing) activity (EC 6.3.5.4)
Where:
  L-Gln = L-glutamine zwitterion
  L-Asn = L-asparagine zwitterion
  asparagine synthetase = any of g12852, g20356
Follows, from another pathway: Aspartate aminotransferase (in Aspartate biosynthesis I)

3. Formation of L-Asn catalyzed by aspartate-ammonia ligase
Equation: L-Asp + NH3 + ATP → PPi + L-Asn + AMP
Location: cytosol
Enzyme or catalyst: g12852, aspartate-ammonia ligase activity (EC 6.3.1.1)

Genes (6): g10045, g12852, g19974, g20356, g32113, g32895